Tetrahydrofolate biosynthesis in Simplicispira suum

Class: Cofactor biosynthesis. Proteins placed by automatic annotation (unreviewed entries).

Sub-pathway: 7,8-dihydrofolate from 2-amino-4-hydroxy-6-hydroxymethyl-7,8-dihydropteridine diphosphate and 4-aminobenzoate
Step 1 of 2: dihydropteroate synthase (EC 2.5.1.15). Genes: folP (C6571_00995, A0A2S0MWI5), C6571_18330 (A0A2S0N5S4)
  (7,8-dihydropterin-6-yl)methyl diphosphate + 4-aminobenzoate = 7,8-dihydropteroate + diphosphate [RHEA:19949]
Step 2 of 2: tetrahydrofolate synthase (EC 6.3.2.17); dihydrofolate synthase (EC 6.3.2.12). Genes: C6571_00835 (A0A2S0MVW5)
  (6S)-5,6,7,8-tetrahydrofolyl-(gamma-L-Glu)(n) + L-glutamate + ATP = (6S)-5,6,7,8-tetrahydrofolyl-(gamma-L-Glu)(n+1) + ADP + phosphate + H(+) [RHEA:10580]
  7,8-dihydropteroate + L-glutamate + ATP = 7,8-dihydrofolate + ADP + phosphate + H(+) [RHEA:23584]
  (6R)-5,10-methylenetetrahydrofolyl-(gamma-L-Glu)(n) + L-glutamate + ATP = (6R)-5,10-methylenetetrahydrofolyl-(gamma-L-Glu)(n+1) + ADP + phosphate + H(+) [RHEA:51912]
  10-formyltetrahydrofolyl-(gamma-L-Glu)(n) + L-glutamate + ATP = 10-formyltetrahydrofolyl-(gamma-L-Glu)(n+1) + ADP + phosphate + H(+) [RHEA:51904]

Sub-pathway: 5,6,7,8-tetrahydrofolate from 7,8-dihydrofolate
Step 1 of 1: dihydrofolate reductase (EC 1.5.1.3). Genes: C6571_15235 (A0A2S0N3B3)
  (6S)-5,6,7,8-tetrahydrofolate + NADP(+) = 7,8-dihydrofolate + NADPH + H(+) [RHEA:15009]

Not placed at a step:
Other members. Genes: folK (C6571_01800, A0A2S0MWD0)
